Organism: Erigeron canadensis
Source: MapMan bin assignment (PLAZA 5.0)

Subunit TOP6A (1):
ECA233G5957

Subunit TOP6B (1):
ECA238G4453

MapMan bin: Cell cycle organisation > DNA replication > endoreduplication > somatic DNA topoisomerase VI complex
Identifier: 13.2.6.1
Parent bin: Cell cycle organisation > DNA replication > endoreduplication
Child terms with annotated genes: Cell cycle organisation > DNA replication > endoreduplication > somatic DNA topoisomerase VI complex > subunit TOP6A (1); Cell cycle organisation > DNA replication > endoreduplication > somatic DNA topoisomerase VI complex > subunit TOP6B (1)
